# glysoja_028760 targets

Organism: Glycine soja
Source: PlantRegMap
Method: promoter scan with the factor's binding motif, no further support

Genes with the motif in their promoter (1003):
glysoja_037339 glysoja_003169 glysoja_046709 glysoja_005448 glysoja_020660 glysoja_027000 glysoja_044199 glysoja_038104 glysoja_009146 glysoja_046600 glysoja_020768 glysoja_014201 glysoja_034334 glysoja_031938 glysoja_042903 glysoja_014966 glysoja_012368 glysoja_035261 glysoja_043824 glysoja_023646 glysoja_029902 glysoja_046047 glysoja_007198 glysoja_048907 glysoja_031888
glysoja_003046 glysoja_032434 glysoja_033218 glysoja_038881 glysoja_024754 glysoja_038479 glysoja_022355 glysoja_024259 glysoja_024624 glysoja_018465 glysoja_027029 glysoja_036951 glysoja_048296 glysoja_009855 glysoja_031717 glysoja_027708 glysoja_023450 glysoja_026587 glysoja_034127 glysoja_050292 glysoja_027350 glysoja_002664 glysoja_041533 glysoja_008511 glysoja_045289
glysoja_002137 glysoja_016386 glysoja_025044 glysoja_025079 glysoja_023592 glysoja_023950 glysoja_007500 glysoja_000512 glysoja_030556 glysoja_024338 glysoja_002745 glysoja_006106 glysoja_045054 glysoja_003367 glysoja_044306 glysoja_033987 glysoja_006393 glysoja_031074 glysoja_019032 glysoja_015510 glysoja_044424 glysoja_026435 glysoja_024292 glysoja_029518 glysoja_036873
glysoja_031667 glysoja_013204 glysoja_003812 glysoja_028330 glysoja_027282 glysoja_018541 glysoja_029481 glysoja_036499 glysoja_008904 glysoja_034962 glysoja_035799 glysoja_043442 glysoja_025395 glysoja_015421 glysoja_029725 glysoja_027718 glysoja_009907 glysoja_050375 glysoja_043454 glysoja_037841 glysoja_002720 glysoja_034155 glysoja_003318 glysoja_018311 glysoja_021316
glysoja_032052 glysoja_019535 glysoja_040039 glysoja_011463 glysoja_044275 glysoja_009559 glysoja_023949 glysoja_020897 glysoja_030859 glysoja_018863 glysoja_024987 glysoja_006344 glysoja_015186 glysoja_040719 glysoja_002125 glysoja_005592 glysoja_011205 glysoja_007210 glysoja_023670 glysoja_020114 glysoja_019489 glysoja_018827 glysoja_009981 glysoja_025982 glysoja_002205
glysoja_044008 glysoja_031007 glysoja_020565 glysoja_033426 glysoja_048204 glysoja_011501 glysoja_031404 glysoja_016378 glysoja_018844 glysoja_039096 glysoja_021063 glysoja_047767 glysoja_025247 glysoja_018841 glysoja_018236 glysoja_026380 glysoja_039569 glysoja_009383 glysoja_041028 glysoja_043501 glysoja_010286 glysoja_029035 glysoja_009354 glysoja_014044 glysoja_029038
glysoja_020422 glysoja_015214 glysoja_023034 glysoja_021256 glysoja_047388 glysoja_014970 glysoja_001916 glysoja_049242 glysoja_016961 glysoja_022099 glysoja_004243 glysoja_025633 glysoja_001919 glysoja_017563 glysoja_014707 glysoja_032690 glysoja_034491 glysoja_021083 glysoja_026274 glysoja_041120 glysoja_050342 glysoja_008798 glysoja_000521 glysoja_007013 glysoja_024585
glysoja_023898 glysoja_000710 glysoja_026073 glysoja_006153 glysoja_017096 glysoja_046999 glysoja_030130 glysoja_035944 glysoja_001483 glysoja_025330 glysoja_026404 glysoja_043081 glysoja_024529 glysoja_037267 glysoja_010011 glysoja_047148 glysoja_044354 glysoja_031971 glysoja_014558 glysoja_041170 glysoja_050268 glysoja_003530 glysoja_036472 glysoja_033825 glysoja_033019
glysoja_021521 glysoja_047704 glysoja_023553 glysoja_001709 glysoja_012045 glysoja_006529 glysoja_040374 glysoja_046773 glysoja_049378 glysoja_024694 glysoja_012216 glysoja_009448 glysoja_007329 glysoja_032229 glysoja_001395 glysoja_022129 glysoja_034185 glysoja_033377 glysoja_024873 glysoja_018444 glysoja_046417 glysoja_044532 glysoja_021286 glysoja_027051 glysoja_021968
glysoja_023538 glysoja_040920 glysoja_003677 glysoja_013775 glysoja_043105 glysoja_011889 glysoja_007099 glysoja_023446 glysoja_043148 glysoja_007158 glysoja_028459 glysoja_009686 glysoja_024869 glysoja_009560 glysoja_020133 glysoja_046562 glysoja_031450 glysoja_023980 glysoja_000753 glysoja_043425 glysoja_039708 glysoja_000574 glysoja_042610 glysoja_035277 glysoja_005707
glysoja_032058 glysoja_035993 glysoja_000153 glysoja_013160 glysoja_013735 glysoja_028299 glysoja_042309 glysoja_024340 glysoja_035754 glysoja_033691 glysoja_040026 glysoja_031258 glysoja_005876 glysoja_004990 glysoja_006292 glysoja_011068 glysoja_022657 glysoja_020614 glysoja_030107 glysoja_024184 glysoja_017717 glysoja_017272 glysoja_035846 glysoja_045337 glysoja_027126
glysoja_024073 glysoja_029288 glysoja_043451 glysoja_029878 glysoja_047209 glysoja_037675 glysoja_018182 glysoja_021787 glysoja_009672 glysoja_003094 glysoja_037656 glysoja_037433 glysoja_022322 glysoja_014792 glysoja_043179 glysoja_041062 glysoja_019598 glysoja_010970 glysoja_008781 glysoja_030236 glysoja_034814 glysoja_049336 glysoja_039421 glysoja_043564 glysoja_007959
glysoja_026017 glysoja_034227 glysoja_024991 glysoja_035579 glysoja_045553 glysoja_037483 glysoja_015918 glysoja_015793 glysoja_009106 glysoja_017770 glysoja_037419 glysoja_034466 glysoja_031738 glysoja_012860 glysoja_004052 glysoja_014146 glysoja_005524 glysoja_007808 glysoja_013749 glysoja_049884 glysoja_030307 glysoja_000592 glysoja_031224 glysoja_042864 glysoja_036615
glysoja_012568 glysoja_011809 glysoja_045695 glysoja_028353 glysoja_018151 glysoja_006794 glysoja_043154 glysoja_013727 glysoja_016319 glysoja_031628 glysoja_031606 glysoja_019167 glysoja_030960 glysoja_028179 glysoja_043683 glysoja_012119 glysoja_021154 glysoja_007418 glysoja_007769 glysoja_029786 glysoja_047119 glysoja_038274 glysoja_040056 glysoja_008990 glysoja_004824
glysoja_013287 glysoja_027499 glysoja_042680 glysoja_001482 glysoja_004049 glysoja_047257 glysoja_035278 glysoja_019806 glysoja_027192 glysoja_035575 glysoja_033478 glysoja_017001 glysoja_024893 glysoja_007670 glysoja_010111 glysoja_005795 glysoja_011322 glysoja_027740 glysoja_034638 glysoja_039319 glysoja_024714 glysoja_018298 glysoja_023532 glysoja_012148 glysoja_037350
glysoja_004337 glysoja_047339 glysoja_038699 glysoja_035885 glysoja_027146 glysoja_031995 glysoja_024690 glysoja_033292 glysoja_023540 glysoja_030617 glysoja_017434 glysoja_029395 glysoja_012460 glysoja_003223 glysoja_001012 glysoja_034844 glysoja_030814 glysoja_010439 glysoja_026254 glysoja_041389 glysoja_038980 glysoja_019681 glysoja_013874 glysoja_021139 glysoja_041947
glysoja_007209 glysoja_037811 glysoja_048034 glysoja_038857 glysoja_015648 glysoja_034821 glysoja_037019 glysoja_042637 glysoja_003316 glysoja_003268 glysoja_002393 glysoja_038252 glysoja_000452 glysoja_030582 glysoja_045275 glysoja_047244 glysoja_036034 glysoja_024411 glysoja_034892 glysoja_019194 glysoja_001308 glysoja_023577 glysoja_048148 glysoja_048393 glysoja_019615
glysoja_033757 glysoja_002257 glysoja_038263 glysoja_017681 glysoja_047690 glysoja_023039 glysoja_041063 glysoja_025416 glysoja_029879 glysoja_003371 glysoja_006774 glysoja_002091 glysoja_031508 glysoja_044059 glysoja_019520 glysoja_024250 glysoja_045473 glysoja_047573 glysoja_045263 glysoja_047618 glysoja_010285 glysoja_027295 glysoja_012816 glysoja_028355 glysoja_018638
glysoja_013836 glysoja_006086 glysoja_036052 glysoja_000366 glysoja_036263 glysoja_037396 glysoja_049118 glysoja_040942 glysoja_008918 glysoja_040518 glysoja_006500 glysoja_025124 glysoja_041090 glysoja_021781 glysoja_008695 glysoja_048730 glysoja_022241 glysoja_019442 glysoja_007561 glysoja_022585 glysoja_000823 glysoja_018840 glysoja_002139 glysoja_003062 glysoja_016501
glysoja_037016 glysoja_031868 glysoja_007933 glysoja_026856 glysoja_030686 glysoja_005571 glysoja_045599 glysoja_043120 glysoja_012146 glysoja_044692 glysoja_029727 glysoja_044167 glysoja_032913 glysoja_036413 glysoja_033834 glysoja_023706 glysoja_006193 glysoja_007261 glysoja_038879 glysoja_050099 glysoja_013762 glysoja_027747 glysoja_034415 glysoja_012483 glysoja_046831
glysoja_013179 glysoja_027590 glysoja_022612 glysoja_050014 glysoja_014613 glysoja_016489 glysoja_041413 glysoja_043837 glysoja_028797 glysoja_030572 glysoja_043947 glysoja_001618 glysoja_041318 glysoja_017127 glysoja_008203 glysoja_007646 glysoja_022229 glysoja_034518 glysoja_002342 glysoja_033482 glysoja_028916 glysoja_018456 glysoja_017243 glysoja_044049 glysoja_035686
glysoja_029335 glysoja_000880 glysoja_031532 glysoja_044479 glysoja_018419 glysoja_034579 glysoja_046607 glysoja_036694 glysoja_012768 glysoja_025823 glysoja_037254 glysoja_004570 glysoja_024812 glysoja_038559 glysoja_042298 glysoja_008175 glysoja_041272 glysoja_014616 glysoja_046984 glysoja_007725 glysoja_024799 glysoja_011093 glysoja_018030 glysoja_034540 glysoja_011216
glysoja_011881 glysoja_015532 glysoja_039120 glysoja_035240 glysoja_039607 glysoja_028186 glysoja_030644 glysoja_022037 glysoja_049790 glysoja_046940 glysoja_031718 glysoja_019569 glysoja_040464 glysoja_021324 glysoja_034133 glysoja_034735 glysoja_041970 glysoja_008146 glysoja_036085 glysoja_011502 glysoja_011594 glysoja_031847 glysoja_022412 glysoja_008669 glysoja_035539
glysoja_029535 glysoja_018691 glysoja_009841 glysoja_047303 glysoja_018058 glysoja_034452 glysoja_046306 glysoja_008119 glysoja_037466 glysoja_011968 glysoja_040710 glysoja_043682 glysoja_029253 glysoja_025485 glysoja_024194 glysoja_008244 glysoja_006394 glysoja_018611 glysoja_013425 glysoja_027415 glysoja_003675 glysoja_010336 glysoja_010598 glysoja_000021 glysoja_000603
glysoja_039408 glysoja_000393 glysoja_048783 glysoja_011450 glysoja_023666 glysoja_003865 glysoja_047092 glysoja_044881 glysoja_005992 glysoja_037459 glysoja_027320 glysoja_008248 glysoja_028532 glysoja_050251 glysoja_048468 glysoja_044707 glysoja_045108 glysoja_023419 glysoja_004384 glysoja_014947 glysoja_027789 glysoja_038706 glysoja_005283 glysoja_041624 glysoja_017322
glysoja_040447 glysoja_022226 glysoja_043514 glysoja_038077 glysoja_016818 glysoja_008034 glysoja_005158 glysoja_037349 glysoja_011591 glysoja_013565 glysoja_034230 glysoja_001335 glysoja_014986 glysoja_019736 glysoja_032435 glysoja_016520 glysoja_013406 glysoja_009043 glysoja_011143 glysoja_035396 glysoja_038848 glysoja_009577 glysoja_028475 glysoja_019412 glysoja_000769
glysoja_013602 glysoja_010815 glysoja_032883 glysoja_011484 glysoja_033575 glysoja_036182 glysoja_003171 glysoja_035041 glysoja_031849 glysoja_037880 glysoja_020358 glysoja_038878 glysoja_002089 glysoja_020701 glysoja_050244 glysoja_030436 glysoja_038382 glysoja_046257 glysoja_049837 glysoja_039024 glysoja_005902 glysoja_029489 glysoja_017543 glysoja_025688 glysoja_042741
glysoja_037972 glysoja_007795 glysoja_026788 glysoja_010719 glysoja_025648 glysoja_017494 glysoja_035165 glysoja_017458 glysoja_028896 glysoja_012778 glysoja_018012 glysoja_049592 glysoja_045383 glysoja_009627 glysoja_030703 glysoja_001179 glysoja_036001 glysoja_012861 glysoja_037989 glysoja_001817 glysoja_010399 glysoja_022046 glysoja_034980 glysoja_038914 glysoja_023981
glysoja_049209 glysoja_025999 glysoja_019140 glysoja_014624 glysoja_023602 glysoja_025802 glysoja_001523 glysoja_034392 glysoja_018410 glysoja_031862 glysoja_017448 glysoja_031544 glysoja_029401 glysoja_023078 glysoja_046879 glysoja_030257 glysoja_015012 glysoja_019746 glysoja_027123 glysoja_043007 glysoja_018663 glysoja_015298 glysoja_004137 glysoja_008549 glysoja_029765
glysoja_008679 glysoja_039381 glysoja_039283 glysoja_012169 glysoja_005474 glysoja_033331 glysoja_049434 glysoja_003539 glysoja_025299 glysoja_005277 glysoja_001715 glysoja_003208 glysoja_011999 glysoja_029586 glysoja_016681 glysoja_003837 glysoja_039946 glysoja_040935 glysoja_039427 glysoja_028316 glysoja_044671 glysoja_003470 glysoja_035354 glysoja_023128 glysoja_024095
glysoja_043902 glysoja_005414 glysoja_031080 glysoja_011076 glysoja_000882 glysoja_032464 glysoja_002682 glysoja_019654 glysoja_020254 glysoja_025050 glysoja_020493 glysoja_019132 glysoja_009443 glysoja_032744 glysoja_030064 glysoja_041104 glysoja_037859 glysoja_037064 glysoja_033231 glysoja_020326 glysoja_033400 glysoja_010463 glysoja_022628 glysoja_038609 glysoja_012448
glysoja_005881 glysoja_018227 glysoja_045338 glysoja_044819 glysoja_015003 glysoja_023326 glysoja_015142 glysoja_006917 glysoja_006019 glysoja_047258 glysoja_032458 glysoja_029173 glysoja_002309 glysoja_044971 glysoja_028208 glysoja_005826 glysoja_031083 glysoja_009224 glysoja_019273 glysoja_042873 glysoja_045076 glysoja_044703 glysoja_033554 glysoja_046523 glysoja_014244
glysoja_038326 glysoja_042467 glysoja_024420 glysoja_013957 glysoja_050286 glysoja_003438 glysoja_036397 glysoja_013172 glysoja_011899 glysoja_046212 glysoja_045979 glysoja_027969 glysoja_032701 glysoja_016449 glysoja_015138 glysoja_043854 glysoja_036297 glysoja_020892 glysoja_041239 glysoja_043945 glysoja_048826 glysoja_017788 glysoja_017308 glysoja_027493 glysoja_005729
glysoja_021103 glysoja_001554 glysoja_034781 glysoja_034919 glysoja_010648 glysoja_037592 glysoja_032478 glysoja_031889 glysoja_006404 glysoja_034360 glysoja_026205 glysoja_012131 glysoja_025263 glysoja_031680 glysoja_040495 glysoja_019662 glysoja_008055 glysoja_041176 glysoja_031965 glysoja_010155 glysoja_034721 glysoja_004555 glysoja_017999 glysoja_035981 glysoja_011882
glysoja_008039 glysoja_005347 glysoja_046095 glysoja_011642 glysoja_014634 glysoja_027232 glysoja_035189 glysoja_024644 glysoja_016680 glysoja_023909 glysoja_043800 glysoja_012872 glysoja_000844 glysoja_025605 glysoja_022739 glysoja_005035 glysoja_024516 glysoja_038678 glysoja_035194 glysoja_035102 glysoja_016781 glysoja_027974 glysoja_006278 glysoja_019148 glysoja_000245
glysoja_031305 glysoja_012718 glysoja_017316 glysoja_042918 glysoja_046820 glysoja_021401 glysoja_048391 glysoja_016652 glysoja_040283 glysoja_049112 glysoja_031740 glysoja_029525 glysoja_015553 glysoja_033153 glysoja_013943 glysoja_000179 glysoja_021525 glysoja_019498 glysoja_020748 glysoja_036322 glysoja_012337 glysoja_037998 glysoja_002074 glysoja_033790 glysoja_037711
glysoja_000145 glysoja_037694 glysoja_007752 glysoja_008017 glysoja_011111 glysoja_026168 glysoja_024719 glysoja_039580 glysoja_014106 glysoja_049271 glysoja_041815 glysoja_042289 glysoja_004653 glysoja_036536 glysoja_037012 glysoja_000299 glysoja_039469 glysoja_045598 glysoja_009082 glysoja_008236 glysoja_036399 glysoja_020054 glysoja_035926 glysoja_007525 glysoja_014195
glysoja_037537 glysoja_048758 glysoja_042016 glysoja_032040 glysoja_001905 glysoja_007673 glysoja_014714 glysoja_013015 glysoja_048709 glysoja_029940 glysoja_026206 glysoja_006456 glysoja_027027 glysoja_008376 glysoja_020181 glysoja_039206 glysoja_031039 glysoja_018984 glysoja_008955 glysoja_042753 glysoja_021236 glysoja_017799 glysoja_025489 glysoja_014291 glysoja_010864
glysoja_047660 glysoja_018347 glysoja_044381 glysoja_000994 glysoja_020552 glysoja_042000 glysoja_006474 glysoja_030360 glysoja_016664 glysoja_043794 glysoja_012923 glysoja_032203 glysoja_004907 glysoja_022764 glysoja_001819 glysoja_001621 glysoja_031132 glysoja_038516 glysoja_044727 glysoja_030080 glysoja_040225 glysoja_030657 glysoja_013458 glysoja_044803 glysoja_000836
glysoja_016146 glysoja_041396 glysoja_021460 glysoja_037911 glysoja_016313 glysoja_030204 glysoja_026511 glysoja_049175 glysoja_034717 glysoja_013748 glysoja_001647 glysoja_020638 glysoja_047383 glysoja_019071 glysoja_006619 glysoja_009038 glysoja_013142 glysoja_025854 glysoja_035664 glysoja_005905 glysoja_019147 glysoja_040072 glysoja_011370 glysoja_002462 glysoja_006085
glysoja_022587 glysoja_042964 glysoja_033791
